Tyrosine metabolism - Indolivaga capnocytophagoides SMU001
KEGG pathway icn00350
Organism: Indolivaga capnocytophagoides SMU001
Projected from a reference pathway through KEGG orthologs, so not all of it need apply to this organism.
Only part of this genome's gene assignments is listed here.
Class: Metabolism > Amino acid metabolism

Reactions
- L-Tyrosine <=> 3-(4-Hydroxyphenyl)pyruvate. L-Tyrosine + 2-Oxoglutarate <=> 3-(4-Hydroxyphenyl)pyruvate + L-Glutamate (R00734, EC 2.6.1.9). Catalysed by histidinol-phosphate aminotransferase: hisC_1 (DCPSUM001_01710), hisC_2 (DCPSUM001_36920).
